# Vesicle trafficking > Golgi-ER retrograde trafficking > vesicle tethering > DSL1 tethering complex > component MAG2

Organism: Eucalyptus grandis
Source: MapMan bin assignment (PLAZA 5.0)

Genes assigned to this bin (2):
- LOC104421432 (RINT1-like protein MAG2L)
- LOC104425971 (RINT1-like protein MAG2)

Identifier: 22.2.3.2.1
Parent bin: Vesicle trafficking > Golgi-ER retrograde trafficking > vesicle tethering > DSL1 tethering complex
